AGORA2 Pasteurella caecimuris NM44 TS2 9: NAD metabolism
Organism: Pasteurella caecimuris NM44 TS2 9
11 reactions and 7 genes.
Reactions are grouped by the subsystem they have in other AGORA2 strains.

1. NAD Kinase (NADK), EC 2.7.1.23
   ATP + NAD+ => ADP + H+ + NADP+  (cytoplasm)
   Genes: Pasteurella_caecimuris_NM44_TS2_9__.RAST.CDS.2183

2. NAD kinase (dTTP) (NADK2), EC 2.7.1.23
   dTTP + NAD+ => dTDP + H+ + NADP+  (cytoplasm)
   Genes: Pasteurella_caecimuris_NM44_TS2_9__.RAST.CDS.2183

3. NAD(P) transhydrogenase (B-specific) (THD1), EC 1.6.1.1
   NAD+ + NADPH <=> NADH + NADP+  (cytoplasm)
   Genes: Pasteurella_caecimuris_NM44_TS2_9__.RAST.CDS.1715 or Pasteurella_caecimuris_NM44_TS2_9__.RAST.CDS.1716

4. NAPRTase (NAPRT), EC 2.4.2.11
   H+ + Nicotinate + 5-Phospho-alpha-D-ribose 1-diphosphate => Nicotinate D-ribonucleotide + Diphosphate  (cytoplasm)

5. Nicotinate-nucleotide dimethylbenzimidazole phosphoribosyltransferase (NNDMBRT), EC 2.4.2.21
   5,6-Dimethylbenzimidazole + Nicotinate D-ribonucleotide => N1-(5-Phospho-alpha-D-ribosyl)-5,6-dimethylbenzimidazole + H+ + Nicotinate  (cytoplasm)

6. nucleotide phosphatase (NP1_r), EC 2.4.2.1
   H+ + Nicotinate + alpha-D-Ribose 1-phosphate <=> Nicotinate D-ribonucleoside + phosphate  (cytoplasm)
   Genes: Pasteurella_caecimuris_NM44_TS2_9__.RAST.CDS.91

7. Nicotinate D-Ribonucleotide Phosphohydrolase (NT5C), EC 3.1.3.-, 3.1.3.5
   H2O + Nicotinate D-ribonucleotide => Nicotinate D-ribonucleoside + phosphate  (cytoplasm)
   Genes: Pasteurella_caecimuris_NM44_TS2_9__.RAST.CDS.2217

8. nicotinamide-nucleotide adenylyltransferase (NMNAT), EC 2.7.7.1, 2.7.7.18
   ATP + H+ + NMN => NAD+ + Diphosphate  (cytoplasm)
   Genes: Pasteurella_caecimuris_NM44_TS2_9__.RAST.CDS.331

9. NMN phosphatase (NMNPH), EC 3.1.3.2
   ADP + H+ + NMN => ATP + N-Ribosylnicotinamide  (cytoplasm)
   Genes: Pasteurella_caecimuris_NM44_TS2_9__.RAST.CDS.331

10. Purine-Nucleoside Phosphorylase (PNP), EC 2.4.2.-, 2.4.2.1
   phosphate + N-Ribosylnicotinamide <=> H+ + Nicotinamide + alpha-D-Ribose 1-phosphate  (cytoplasm)
   Genes: Pasteurella_caecimuris_NM44_TS2_9__.RAST.CDS.91

11. Nicotinamide Ribotide (NMN) Synthetase (NMNS), EC 2.4.2.12
   H+ + Nicotinamide + 5-Phospho-alpha-D-ribose 1-diphosphate => NMN + Diphosphate  (cytoplasm)
   Genes: Pasteurella_caecimuris_NM44_TS2_9__.RAST.CDS.745